Organism: Kocuria subflava. Proteins placed by automatic annotation (unreviewed entries).

Other members. Genes: GTW58_01525 (A0A846TTP7)

Pathway: acetoin degradation (ketone degradation) in Kocuria subflava.
